Organism: Streptomyces liliifuscus. Proteins placed by automatic annotation (unreviewed entries).

Other members. Genes: JEQ17_25115 (A0A7T7I7R2), JEQ17_36345 (A0A7T7RF49)

Pathway: glycosylphosphatidylinositol-anchor biosynthesis (glycolipid biosynthesis) in Streptomyces liliifuscus.
